Organism: Nothoprocta perdicaria. Proteins placed by automatic annotation (unreviewed entries).

Sub-pathway: UDP-alpha-D-xylose from UDP-alpha-D-glucuronate
Step 1 of 1: UDP-glucuronate decarboxylase (EC 4.1.1.35). Genes: UXS1 (A0A8C6Z6M8)
  UDP-alpha-D-glucuronate + H(+) = UDP-alpha-D-xylose + CO2 [RHEA:23916]

Pathway: UDP-alpha-D-xylose biosynthesis (nucleotide-sugar biosynthesis) in Nothoprocta perdicaria.
